Ether lipid metabolism - Shewanella alkalitolerans
KEGG pathway shns00565
Organism: Shewanella alkalitolerans (Prokaryotes > Bacteria > other Gammaproteobacteria > Shewanella)
Genes are placed on KEGG's reference pathway by orthology. The organism may not use every step.
Class: Metabolism > Lipid metabolism

Reactions
  O-1-Alk-1-enyl-2-acyl-sn-glycero-3-phosphoethanolamine => 1-(1-Alkenyl)-sn-glycero-3-phosphoethanolamine. O-1-Alk-1-enyl-2-acyl-sn-glycero-3-phosphoethanolamine + H2O <=> 1-(1-Alkenyl)-sn-glycero-3-phosphoethanolamine + Carboxylate (R07379, EC 3.1.1.4). Catalysed by phospholipase A1/A2: K0J45_03425.
  1-Radyl-2-acyl-sn-glycero-3-phosphocholine => 1-Organyl-2-lyso-sn-glycero-3-phosphocholine. 1-Radyl-2-acyl-sn-glycero-3-phosphocholine + H2O <=> 1-Organyl-2-lyso-sn-glycero-3-phosphocholine + Carboxylate (R07387, EC 3.1.1.4). Catalysed by phospholipase A1/A2: K0J45_03425.
